RNA processing > RNA 3'-end processing > mRNA polyadenylation > Cleavage Stimulatory Factor (CstF) complex
Sorghum bicolor, MapMan bin assignment (PLAZA 5.0)

Identifier: 16.3.1.3
Parent bin: RNA processing > RNA 3'-end processing > mRNA polyadenylation
Child terms with annotated genes: RNA processing > RNA 3'-end processing > mRNA polyadenylation > Cleavage Stimulatory Factor (CstF) complex > component CstF77/Rna14 (1); RNA processing > RNA 3'-end processing > mRNA polyadenylation > Cleavage Stimulatory Factor (CstF) complex > component CstF64/Rna15 (1); RNA processing > RNA 3'-end processing > mRNA polyadenylation > Cleavage Stimulatory Factor (CstF) complex > component CstF50 (1); RNA processing > RNA 3'-end processing > mRNA polyadenylation > Cleavage Stimulatory Factor (CstF) complex > component ESP1 (2)

RNA processing > RNA 3'-end processing > mRNA polyadenylation > Cleavage Stimulatory Factor (CstF) complex > component CstF77/Rna14 (1):
LOC8066574

RNA processing > RNA 3'-end processing > mRNA polyadenylation > Cleavage Stimulatory Factor (CstF) complex > component CstF64/Rna15 (1):
- LOC8072756 (cleavage stimulating factor 64)

RNA processing > RNA 3'-end processing > mRNA polyadenylation > Cleavage Stimulatory Factor (CstF) complex > component CstF50 (1):
- LOC110430976 (cleavage stimulation factor subunit 50)

RNA processing > RNA 3'-end processing > mRNA polyadenylation > Cleavage Stimulatory Factor (CstF) complex > component ESP1 (2):
- LOC110430594 (pollen-specific leucine-rich repeat extensin-like protein 3)
- LOC8076706 (extensin)
